A KEGG organism pathway
Organism: Gordonia abscondita MP11Mi
Derived from the reference map by orthology, which does not show that the pathway is active here.
Only part of this genome's gene assignments is listed here.

Reactions:
* Chloral hydrate => Trichloroethanol. Chloral hydrate + NADH + H+ <=> Trichloroethanol + NAD+ + H2O (R07105, EC 1.1.1.1). Catalysed by S-(hydroxymethyl)glutathione dehydrogenase / alcohol dehydrogenase: adhB_3 (MP11Mi_27500).

This pathway is Metabolism of xenobiotics by cytochrome P450 - Gordonia abscondita MP11Mi.
KEGG pathway gabs00980
Class: Metabolism > Xenobiotics biodegradation and metabolism
